# Carbohydrate metabolism > oxidative pentose phosphate pathway > non-oxidative phase > transaldolase

Organism: Daucus carota
Source: MapMan bin assignment (PLAZA 5.0)

Genes assigned to this bin (1):
- DCAR_024636

Identifier: 3.9.2.4
Parent bin: Carbohydrate metabolism > oxidative pentose phosphate pathway > non-oxidative phase
